RNA degradation - Drechmeria coniospora
KEGG pathway dcon03018
Organism: Drechmeria coniospora (Eukaryotes > Fungi > Ascomycetes > Sordariomycetes)
Genes are placed on KEGG's reference pathway by orthology. The organism may not use every step.
Class: Genetic Information Processing > Folding, sorting and degradation

Interactions and regulation (reference wiring, genes placed by orthology):
  Key: -> activation, -| inhibition, => induced expression, =| repressed expression, --- binding, -+- dissociation, ..> indirect effect, -/- lost interaction, ... state change.
  DCS_07138 --- DCS_04026
  DCS_06896 -> DCS_04026 (binding/association)
  DCS_06896 -> DCS_02594

Genes:
  DCS_00601 (63713244): (RefSeq) mRNA decapping hydrolase [K12584; EC 3.6.1.59]
  DCS_05710 (63718353): (RefSeq) exosomal core protein CSL4 [K07573]
  DCS_01513 (63714156): (RefSeq) putative 3'->5' exoribonuclease [K03679]
  DCS_01018 (63713661): (RefSeq) hypothetical protein [K03681]
  DCS_04922 (63717565): (RefSeq) hypothetical protein [K12586]
  DCS_03694 (63716337): (RefSeq) 3' exoribonuclease [K12587]
  DCS_04970 (63717613): (RefSeq) hypothetical protein [K11600]
  DCS_07503 (63720146): (RefSeq) hypothetical protein [K12590]
  DCS_07409 (63720052): (RefSeq) hypothetical protein [K12585; EC 3.1.13.-]
  DCS_06820 (63719463): (RefSeq) exosome complex exonuclease Rrp [K12591; EC 3.1.13.-]
  DCS_00968 (63713611): (RefSeq) Sas10/Utp3/C1D family protein [K12592]
  DCS_03540 (63716183): (RefSeq) topoisomerase family protein TRF4 [K03514; EC 2.7.7.19]
  DCS_08167 (63720810): (RefSeq) ATP-dependent RNA helicase DOB1 [K12598; EC 5.6.2.6]
  DCS_05787 (63718430): (RefSeq) hypothetical protein [K12599; EC 5.6.2.6]
  DCS_06707 (63719350): (RefSeq) antiviral protein [K12600]
  DCS_07260 (63719903): (RefSeq) meiotic recombination protein Ski8/Rec14 [K12601]
  DCS_04133 (63716776): (RefSeq) Glucose-repressible alcohol dehydrogenase transcriptional effector [K12603; EC 3.1.13.4]
  DCS_07113 (63719756): (RefSeq) CCR4-Not complex component, Not1 [K12604]
  DCS_00433 (63713076): (RefSeq) NOT2/NOT3/NOT5 family protein [K12605]
  DCS_01718 (63714361): (RefSeq) hypothetical protein [K12580]
  DCS_02180 (63714823): (RefSeq) putative MOT2-transcriptional repressor [K10643; EC 2.3.2.27]
  DCS_02594 (63715237): (RefSeq) CCR4-NOT transcription complex subunit 7 [K12581]
  DCS_07089 (63719732): (RefSeq) Cell differentiation, Rcd1-like protein [K12606]
  DCS_05672 (63718315): (RefSeq) hypothetical protein [K12608]
  DCS_01113 (63713756): (RefSeq) PH domain protein [K12609]
  DCS_06896 (63719539): (RefSeq) polyadenylate-binding protein [K13126]
  DCS_07138 (63719781): (RefSeq) PAB-dependent poly-specific ribonuclease subunit PAN2 [K12571; EC 3.1.13.4]
  DCS_04026 (63716669): (RefSeq) PAB-dependent poly-specific ribonuclease subunit PAN3 [K12572]
  DCS_06527 (63719170): (RefSeq) hypothetical protein [K12613; EC 3.6.1.62]
  DCS_04199 (63716842): (RefSeq) ATP-dependent RNA helicase DHH1 [K12614; EC 5.6.2.7]
  DCS_02572 (63715215): (RefSeq) YjeF-N domain protein [K12615]
  DCS_00266 (63712909): (RefSeq) topoisomerase II-associated protein PAT1 [K12617]
  DCS_02624 (63715267): (RefSeq) 5'-3' exoribonuclease 1 [K12618; EC 3.1.13.-]
  DCS_06493 (63719136): (RefSeq) 5'->3' exoribonculease Dhp1 [K12619; EC 3.1.13.-]
  DCS_06145 (63718788): (RefSeq) hypothetical protein [K12620]
  DCS_06794 (63719437): (RefSeq) U6 snRNA-associated Sm-like protein LSm3 [K12622]
  DCS_03982 (63716625): (RefSeq) putative U6 SNRNA-ASSOCIATED SM-LIKE PROTEIN LSM5 [K12624]
  DCS_01136 (63713779): (RefSeq) U6 snRNA-associated Sm-like protein LSm6 [K12625]
  DCS_04025 (63716668): (RefSeq) hypothetical protein [K12626]
  DCS_06464 (63719107): (RefSeq) Enolase [K01689; EC 4.2.1.11]
  DCS_08295 (63720938): (RefSeq) Enolase [K01689; EC 4.2.1.11]
  DCS_04957 (63717600): (RefSeq) 6-phosphofructokinase [K00850; EC 2.7.1.11]
  DCS_00546 (63713189): (RefSeq) heat shock 70 kDa protein [K04043]
  DCS_07733 (63720376): (RefSeq) Heat shock protein 60 precursor [K04077; EC 5.6.1.7]
